A KEGG organism pathway
Organism: Pseudomonas tremae (Prokaryotes > Bacteria > other Gammaproteobacteria > Pseudomonas)
Projected from a reference pathway through KEGG orthologs, so not all of it need apply to this organism.
Only part of this genome's gene assignments is listed here.

Reactions
  UDP-N-acetyl-alpha-D-glucosamine => UDP-N-acetyl-3-(1-carboxyvinyl)-D-glucosamine. Phosphoenolpyruvate + UDP-N-acetyl-alpha-D-glucosamine <=> UDP-N-acetyl-3-(1-carboxyvinyl)-D-glucosamine + Orthophosphate (R00660, EC 2.5.1.7). Catalysed by UDP-N-acetylglucosamine 1-carboxyvinyltransferase: murA (I9H09_19455).
  UDP-N-acetyl-3-(1-carboxyvinyl)-D-glucosamine => UDP-N-acetylmuramate. UDP-N-acetylmuramate + NAD+ <=> UDP-N-acetyl-3-(1-carboxyvinyl)-D-glucosamine + NADH + H+ (R03191, EC 1.3.1.98). Catalysed by UDP-N-acetylmuramate dehydrogenase: murB (I9H09_16700).
  UDP-N-acetylmuramate => UDP-N-acetylmuramoyl-L-alanine. ATP + UDP-N-acetylmuramate + L-Alanine <=> ADP + Orthophosphate + UDP-N-acetylmuramoyl-L-alanine (R03193, EC 6.3.2.8). Catalysed by UDP-N-acetylmuramate--alanine ligase: murC (I9H09_19285).
  UDP-N-acetylmuramoyl-L-alanine => UDP-N-acetylmuramoyl-L-alanyl-D-glutamate. ATP + UDP-N-acetylmuramoyl-L-alanine + D-Glutamate <=> ADP + Orthophosphate + UDP-N-acetylmuramoyl-L-alanyl-D-glutamate (R02783, EC 6.3.2.9). Catalysed by UDP-N-acetylmuramoylalanine--D-glutamate ligase: I9H09_19300.
  UDP-N-acetylmuramoyl-L-alanyl-gamma-D-glutamyl-L-lysine + D-Alanyl-D-alanine => UDPMurNAc(oyl-L-Ala-D-gamma-Glu-L-Lys-D-Ala-D-Ala). ATP + UDP-N-acetylmuramoyl-L-alanyl-gamma-D-glutamyl-L-lysine + D-Alanyl-D-alanine <=> ADP + Orthophosphate + UDPMurNAc(oyl-L-Ala-D-gamma-Glu-L-Lys-D-Ala-D-Ala) (R04573, EC 6.3.2.10). Catalysed by UDP-N-acetylmuramoyl-tripeptide--D-alanyl-D-alanine ligase: I9H09_19310.
  UDPMurNAc(oyl-L-Ala-D-gamma-Glu-L-Lys-D-Ala-D-Ala) + di-trans,poly-cis-Undecaprenyl phosphate => MurAc(oyl-L-Ala-D-gamma-Glu-L-Lys-D-Ala-D-Ala)-diphospho-undecaprenol. UDPMurNAc(oyl-L-Ala-D-gamma-Glu-L-Lys-D-Ala-D-Ala) + di-trans,poly-cis-Undecaprenyl phosphate <=> UMP + MurAc(oyl-L-Ala-D-gamma-Glu-L-Lys-D-Ala-D-Ala)-diphospho-undecaprenol (R05629, EC 2.7.8.13). Catalysed by phospho-N-acetylmuramoyl-pentapeptide-transferase: I9H09_19305.
  MurAc(oyl-L-Ala-D-gamma-Glu-L-Lys-D-Ala-D-Ala)-diphospho-undecaprenol => Undecaprenyl-diphospho-N-acetylmuramoyl-(N-acetylglucosamine)-L-alanyl-gamma-D-glutamyl-L-lysyl-D-alanyl-D-alanine. MurAc(oyl-L-Ala-D-gamma-Glu-L-Lys-D-Ala-D-Ala)-diphospho-undecaprenol + UDP-N-acetyl-alpha-D-glucosamine <=> Undecaprenyl-diphospho-N-acetylmuramoyl-(N-acetylglucosamine)-L-alanyl-gamma-D-glutamyl-L-lysyl-D-alanyl-D-alanine + UDP (R05662, EC 2.4.1.227). Catalysed by UDP-N-acetylglucosamine--N-acetylmuramyl-(pentapeptide) pyrophosphoryl-undecaprenol N-acetylglucosamine transferase: murG (I9H09_19290).
  UDP-N-acetylmuramoyl-L-alanyl-D-glutamate => UDP-N-acetylmuramoyl-L-alanyl-gamma-D-glutamyl-meso-2,6-diaminopimelate. ATP + UDP-N-acetylmuramoyl-L-alanyl-D-glutamate + meso-2,6-Diaminoheptanedioate <=> ADP + Orthophosphate + UDP-N-acetylmuramoyl-L-alanyl-gamma-D-glutamyl-meso-2,6-diaminopimelate (R02788, EC 6.3.2.13). Catalysed by UDP-N-acetylmuramoyl-L-alanyl-D-glutamate--2,6-diaminopimelate ligase: I9H09_19315.
  UDP-N-acetylmuramoyl-L-alanyl-gamma-D-glutamyl-meso-2,6-diaminopimelate + D-Alanyl-D-alanine => UDP-N-acetylmuramoyl-L-alanyl-D-glutamyl-6-carboxy-L-lysyl-D-alanyl-D-alanine. ATP + UDP-N-acetylmuramoyl-L-alanyl-gamma-D-glutamyl-meso-2,6-diaminopimelate + D-Alanyl-D-alanine <=> ADP + Orthophosphate + UDP-N-acetylmuramoyl-L-alanyl-D-glutamyl-6-carboxy-L-lysyl-D-alanyl-D-alanine (R04617, EC 6.3.2.10). Catalysed by UDP-N-acetylmuramoyl-tripeptide--D-alanyl-D-alanine ligase: I9H09_19310.
  UDP-N-acetylmuramoyl-L-alanyl-D-glutamyl-6-carboxy-L-lysyl-D-alanyl-D-alanine + di-trans,poly-cis-Undecaprenyl phosphate => Undecaprenyl-diphospho-N-acetylmuramoyl-L-alanyl-D-glutamyl-meso-2,6-diaminopimeloyl-D-alanyl-D-alanine. UDP-N-acetylmuramoyl-L-alanyl-D-glutamyl-6-carboxy-L-lysyl-D-alanyl-D-alanine + di-trans,poly-cis-Undecaprenyl phosphate <=> UMP + Undecaprenyl-diphospho-N-acetylmuramoyl-L-alanyl-D-glutamyl-meso-2,6-diaminopimeloyl-D-alanyl-D-alanine (R05630, EC 2.7.8.13). Catalysed by phospho-N-acetylmuramoyl-pentapeptide-transferase: I9H09_19305.
  Undecaprenyl-diphospho-N-acetylmuramoyl-L-alanyl-D-glutamyl-meso-2,6-diaminopimeloyl-D-alanyl-D-alanine => Undecaprenyl-diphospho-N-acetylmuramoyl-(N-acetylglucosamine)-L-alanyl-D-glutamyl-meso-2,6-diaminopimeloyl-D-alanyl-D-alanine. Undecaprenyl-diphospho-N-acetylmuramoyl-L-alanyl-D-glutamyl-meso-2,6-diaminopimeloyl-D-alanyl-D-alanine + UDP-N-acetyl-alpha-D-glucosamine <=> Undecaprenyl-diphospho-N-acetylmuramoyl-(N-acetylglucosamine)-L-alanyl-D-glutamyl-meso-2,6-diaminopimeloyl-D-alanyl-D-alanine + UDP (R05032, EC 2.4.1.227). Catalysed by UDP-N-acetylglucosamine--N-acetylmuramyl-(pentapeptide) pyrophosphoryl-undecaprenol N-acetylglucosamine transferase: murG.
  UDP-N-acetyl-3-(1-carboxyvinyl)-D-glucosamine => UDP-N-acetylmuramate. UDP-N-acetylmuramate + NADP+ <=> UDP-N-acetyl-3-(1-carboxyvinyl)-D-glucosamine + NADPH + H+ (R03192, EC 1.3.1.98). Catalysed by UDP-N-acetylmuramate dehydrogenase: murB.
  D-Alanine <=> D-Alanyl-D-alanine. ATP + 2 D-Alanine <=> ADP + Orthophosphate + D-Alanyl-D-alanine (R01150, EC 6.3.2.4). Catalysed by D-alanine-D-alanine ligase: ddlA (I9H09_18360), I9H09_19280.
  trans,trans-Farnesyl diphosphate => di-trans,poly-cis-Undecaprenyl diphosphate. trans,trans-Farnesyl diphosphate + 8 Isopentenyl diphosphate <=> di-trans,poly-cis-Undecaprenyl diphosphate + 8 Diphosphate (R06447, EC 2.5.1.31). Catalysed by undecaprenyl diphosphate synthase: uppS (I9H09_06615).
  di-trans,poly-cis-Undecaprenyl diphosphate => di-trans,poly-cis-Undecaprenyl phosphate. di-trans,poly-cis-Undecaprenyl diphosphate + H2O <=> di-trans,poly-cis-Undecaprenyl phosphate + Orthophosphate (R05627, EC 3.6.1.27). Catalysed by undecaprenyl-diphosphatase: I9H09_11600.

Other genes on the map
  I9H09_19320: penicillin-binding protein 2 [K03587; EC 3.4.16.4]
  ftsW (I9H09_19295): putative lipid II flippase FtsW [K03588; EC 2.4.99.28]
  mtgA (I9H09_23195): monofunctional biosynthetic peptidoglycan transglycosylase [K03814; EC 2.4.99.28]
  mrcB (I9H09_03105): penicillin-binding protein 1B [K05365; EC 2.4.99.28, 3.4.16.4]
  I9H09_22280: penicillin-binding protein 1A [K05366; EC 2.4.99.28, 3.4.16.4]
  pbpC (I9H09_20845): peptidoglycan glycosyltransferase PbpC [K05367; EC 2.4.99.28]
  mrdA (I9H09_14115): penicillin-binding protein 2 [K05515; EC 3.4.16.4]
  mrdA (I9H09_20735): penicillin-binding protein 2 [K05515; EC 3.4.16.4]
  rodA (I9H09_20730): rod shape-determining protein RodA [K05837; EC 2.4.99.28]
  I9H09_20710: D-alanyl-D-alanine carboxypeptidase [K07258; EC 3.4.16.4]
  dacB (I9H09_15095): D-alanyl-D-alanine carboxypeptidase/D-alanyl-D-alanine-endopeptidase [K07259; EC 3.4.16.4, 3.4.21.-]

This pathway is Peptidoglycan biosynthesis - Pseudomonas tremae.
KEGG pathway ptre00550
Class: Metabolism > Glycan biosynthesis and metabolism
